# Elizabethkingia anophelis As1

Carbohydrate-active enzymes of this genome, by CAZy family (locus or protein name [GenBank protein]).
Taxonomy ID: 1117645
Lineage: cellular organisms; Bacteria; Pseudomonadati; FCB group; Bacteroidota/Chlorobiota group; Bacteroidota; Flavobacteriia; Flavobacteriales; Weeksellaceae; Elizabethkingia
Glycoside Hydrolases (GH) in 55 proteins; GlycosylTransferases (GT) in 42 proteins; Polysaccharide Lyases (PL) in 3 proteins; Carbohydrate Esterases (CE) in 3 proteins; Carbohydrate-Binding Modules (CBM) in 11 proteins

GH1 (1): EZBTHKR_2489 [KMU61905.1]
GH2 (4): EZBTHKR_2599 [KMU61352.1]; EZBTHKR_2864 [KMU60681.1]; EZBTHKR_0219 [KMU65450.1]; EZBTHKR_2100 [KMU62130.1]
GH3 (5): EZBTHKR_2665 [KMU61418.1]; EZBTHKR_3335 [KMU60069.1]; EZBTHKR_2187 [KMU62217.1]; EZBTHKR_1097 [KMU64087.1]; EZBTHKR_2462 [KMU61878.1]
GH5+CBM6 (1): EZBTHKR_0033 [KMU65265.1]
GH13 (1): EZBTHKR_2583 [KMU61336.1]
GH18 (4): EZBTHKR_1454 [KMU62971.1]; EZBTHKR_2596 [KMU61349.1]; EZBTHKR_1154 [KMU64144.1]; EZBTHKR_1453 [KMU62970.1]
GH18+CE4+GT2 (1): EZBTHKR_0810 [KMU63800.1]
GH19 (2): EZBTHKR_2345 (fragment) [KMU61761.1]; EZBTHKR_1417 [KMU62934.1]
GH20 (2): EZBTHKR_3063 [KMU60880.1]; EZBTHKR_2111 [KMU62141.1]
GH20+CBM32 (1): EZBTHKR_3019 [KMU60836.1]
GH25 (1): EZBTHKR_1350 [KMU62867.1]
GH29 (5): EZBTHKR_1867 [KMU63384.1]; EZBTHKR_3297 [KMU60031.1]; EZBTHKR_2461 [KMU61877.1]; EZBTHKR_1043 [KMU64033.1]; EZBTHKR_2865 [KMU60682.1]
GH29+CBM32 (1): EZBTHKR_2438 [KMU61854.1]
GH31+CBM32 (1): EZBTHKR_0513 [KMU65029.1]
GH35 (1): EZBTHKR_0253 [KMU65484.1]
GH37 (1): EZBTHKR_2950 [KMU60767.1]
GH43+CBM32 (1): EZBTHKR_0459 [KMU64975.1]
GH63 (1): EZBTHKR_0542 [KMU65058.1]
GH65 (1): EZBTHKR_2938 [KMU60755.1]
GH73 (1): EZBTHKR_2874 [KMU60691.1]
GH73+CBM50+CBM50 (1): EZBTHKR_1401 [KMU62918.1]
GH89 (1): EZBTHKR_2678 [KMU61431.1]
GH92 (3): EZBTHKR_0576 [KMU65092.1]; EZBTHKR_2675 (fragment) [KMU61428.1]; EZBTHKR_3209 [KMU61026.1]
GH95 (2): EZBTHKR_1483 [KMU63000.1]; EZBTHKR_2606 [KMU61359.1]
GH97 (2): EZBTHKR_0150 [KMU65381.1]; EZBTHKR_0541 [KMU65057.1]
GH109 (1): EZBTHKR_2903 [KMU60720.1]
GH123 (1): EZBTHKR_2114 [KMU62144.1]
GH125 (1): EZBTHKR_0567 [KMU65083.1]
GH130 (2): EZBTHKR_0987 [KMU63977.1]; EZBTHKR_0900 [KMU63890.1]
GH144 (1): EZBTHKR_3334 [KMU60068.1]
GH171 (1): EZBTHKR_0766 [KMU64464.1]
GHnc (1): EZBTHKR_0285 [KMU65516.1]
GT1 (1): EZBTHKR_3150 [KMU60967.1]
GT2 (13): EZBTHKR_3360 [KMU60094.1]; EZBTHKR_3072 [KMU60889.1]; EZBTHKR_0416 [KMU64932.1]; EZBTHKR_2856 [KMU60673.1]; EZBTHKR_0555 [KMU65071.1]; EZBTHKR_0337 [KMU64853.1]; EZBTHKR_3354 [KMU60088.1]; EZBTHKR_3073 (fragment) [KMU60890.1]; EZBTHKR_3067 [KMU60884.1]; EZBTHKR_2302 [KMU61718.1]; EZBTHKR_2517 [KMU61933.1]; EZBTHKR_2051 [KMU63568.1]; EZBTHKR_3353 [KMU60087.1]
GT4 (8): EZBTHKR_3362 [KMU60096.1]; EZBTHKR_3365 (fragment) [KMU60099.1]; EZBTHKR_3363 [KMU60097.1]; EZBTHKR_2664 [KMU61417.1]; EZBTHKR_2888 [KMU60705.1]; EZBTHKR_0414 (fragment) [KMU64930.1]; EZBTHKR_3355 [KMU60089.1]; EZBTHKR_3074 [KMU60891.1]
GT5 (2): EZBTHKR_0368 (fragment) [KMU64884.1]; EZBTHKR_0564 [KMU65080.1]
GT8 (2): EZBTHKR_3356 [KMU60090.1]; EZBTHKR_3358 [KMU60092.1]
GT14 (2): EZBTHKR_3357 [KMU60091.1]; EZBTHKR_3359 [KMU60093.1]
GT19 (1): EZBTHKR_3123 [KMU60940.1]
GT28 (1): EZBTHKR_1945 [KMU63462.1]
GT30 (1): EZBTHKR_3096 [KMU60913.1]
GT32 (2): EZBTHKR_1251 [KMU64241.1]; EZBTHKR_0514 [KMU65030.1]
GT35 (1): EZBTHKR_2118 [KMU62148.1]
GT51 (2): EZBTHKR_1742 [KMU63259.1]; EZBTHKR_2805 [KMU60622.1]
GT119 (2): EZBTHKR_1944 [KMU63461.1]; EZBTHKR_1817 [KMU63334.1]
GT129 (1): EZBTHKR_3361 [KMU60095.1]
GTnc (2): EZBTHKR_1104 [KMU64094.1]; EZBTHKR_0335 (fragment) [KMU64851.1]
PL8 (2): EZBTHKR_1136 [KMU64126.1]; EZBTHKR_1135 (fragment) [KMU64125.1]
PL35 (1): EZBTHKR_1140 [KMU64130.1]
CE11 (1): EZBTHKR_2398 [KMU61814.1]
CE14 (1): EZBTHKR_3106 [KMU60923.1]
CBM13 (1): EZBTHKR_0633 [KMU65149.1]
CBM20+CBM20+GH77 (1): EZBTHKR_3148 [KMU60965.1]
CBM48+GH13 (1): EZBTHKR_0565 [KMU65081.1]
CBM50+CBM50+CBM50+CBM50 (1): EZBTHKR_0171 [KMU65402.1]
CBMnc (1): EZBTHKR_2594 [KMU61347.1]